One subsystem of AGORA2 Streptococcus sanguinis SK1057, a genome-scale metabolic model of Streptococcus sanguinis SK1057, version 2.01: 13 reactions and 18 genes.

1. aspartate kinase, irreversible
   L-aspartate + ATP -> 4-Phospho-L-aspartate + ADP  (cytosol)
   Genes: 888821.3.532.peg

2. aspartate-semialdehyde dehydrogenase, EC 1.2.1.11
   L-Aspartate 4-semialdehyde + NADP+ + phosphate <-> 4-Phospho-L-aspartate + H+ + NADPH  (cytosol)
   Genes: 888821.3.1269_2.peg

3. choline dehydrogenase, EC 1.1.1.-, 1.1.1.1
   Choline + NAD+ -> betaine aldehyde + H+ + NADH  (cytosol)
   Genes: HMPREF9394_RS01830 or WP_002902508.1 or HMPREF9394_RS03735 or HMPREF9394_RS10190 or HMPREF9394_RS08470

4. glycine cleavage complex, EC 2.1.2.10
   S-Aminomethyldihydrolipoylprotein + 5,6,7,8-Tetrahydrofolate -> Dihydrolipolprotein + 5,10-Methylenetetrahydrofolate + Ammonium  (cytosol)
   Genes: HMPREF9394_RS10355 or WP_004185032.1

5. Glycine Hydroxymethyltransferase, Reversible, EC 2.1.2.1
   L-serine + 5,6,7,8-Tetrahydrofolate <-> Glycine + H2O + 5,10-Methylenetetrahydrofolate  (cytosol)
   Genes: 888821.3.1305.peg

6. homoserine dehydrogenase (NADH), EC 1.1.1.3
   L-homoserine + NAD+ <-> L-Aspartate 4-semialdehyde + H+ + NADH  (cytosol)
   Genes: 888821.3.1413.peg

7. homoserine dehydrogenase (NADPH), EC 1.1.1.3
   L-homoserine + NADP+ <-> L-Aspartate 4-semialdehyde + H+ + NADPH  (cytosol)
   Genes: 888821.3.1413.peg

8. homoserine kinase, EC 2.7.1.39
   ATP + L-homoserine -> ADP + H+ + O-phosphonato-L-homoserine(2-)  (cytosol)
   Genes: 888821.3.1412_6.peg

9. Threonine Synthase, EC 4.2.3.1
   H2O + O-phosphonato-L-homoserine(2-) -> phosphate + L-threonine  (cytosol)
   Genes: 888821.3.224.peg

10. L-Threonine Deaminase, EC 4.3.1.19
   L-threonine -> 2-Oxobutanoate + Ammonium  (cytosol)
   Genes: 888821.3.509_1.peg

11. 3-Phospho-D-glycerateNAD+ 2-oxidoreductase, EC 1.1.1.95
   3-Phospho-D-glycerate + NAD+ <-> 3-phosphonatooxypyruvate(3-) + H+ + NADH  (cytosol)
   Genes: 888821.3.745.peg

12. Phosphoserine Transaminase, EC 2.6.1.52
   3-phosphonatooxypyruvate(3-) + L-glutamate -> 2-Oxoglutarate + O-Phospho-L-serine  (cytosol)
   Genes: 888821.3.744_2.peg

13. Phosphoserine Phosphatase (L-Serine), EC 3.1.3.3
   H2O + O-Phospho-L-serine -> phosphate + L-serine  (cytosol)
   Genes: 888821.3.1557_4.peg or 888821.3.1930_4.peg

Subsystem: Glycine, serine, alanine, and threonine metabolism